EMBL GEMs Gracilibacillus boraciitolerans JCM 21714: Reactions with no subsystem
Organism: Gracilibacillus boraciitolerans JCM 21714
11 reactions and 8 genes.

1. Arsenate reductase (thioredoxin) (ASR2), EC 1.20.4.4
   Arsenate + Reduced thioredoxin → Arsenite + H2O + Oxidized thioredoxin  (cytosol)
   Genes: WP_035723333.1

2. NAD(P)H-flavin oxidoreductase (FLDO), EC 1.5.1.39
   Reduced FMN + Nicotinamide adenine dinucleotide phosphate → FMN + H+ + Nicotinamide adenine dinucleotide phosphate - reduced  (cytosol)
   Genes: WP_035724052.1

3. Glutathione peroxidase (GTHPe_1)
   Oxidized glutathione + 2 H2O ⇌ 2 Reduced glutathione + Hydrogen peroxide  (extracellular space)
   Genes: WP_035723814.1

4. IMP cyclohydrolase (ICH), EC 3.5.4.10
   5-Formamido-1-(5-phospho-D-ribosyl)imidazole-4-carboxamide → H2O + IMP  (cytosol)
   Genes: WP_035722281.1

5. Acetohydroxy acid isomeroreductase (KARA1i), EC 1.1.1.86
   (S)-2-Acetolactate + H+ + Nicotinamide adenine dinucleotide phosphate - reduced → (R)-2,3-Dihydroxy-3-methylbutanoate + Nicotinamide adenine dinucleotide phosphate  (cytosol)
   Genes: WP_035721752.1

6. Phosphoglycerate kinase (PGK_1)
   3-Phospho-D-glyceroyl phosphate + ADP ⇌ 3-Phospho-D-glycerate + ATP  (cytosol)
   Genes: WP_035722862.1

7. SCYSSL (SCYSSL_1)
   2 Reduced glutathione + S-Sulfo-L-cysteine ⇌ L-Cysteine + Oxidized glutathione + H+ + Sulfite  (cytosol)

8. Biomass reaction (Growth)
   0.000215957 10-Formyltetrahydrofolate + 0.497466 L-Alanine + 0.000215957 S-Adenosyl-L-methionine + 0.286451 L-Arginine + 0.233442 L-Asparagine + 0.233442 L-Aspartate + 52.4155 ATP + 0.00504062 Calcium + 0.00504062 Chloride + 0.000557809 Coenzyme A + 9.68419e-05 Co2+ + 0.129292 CTP + 0.000686609 Cu2+ + 0.0886878 L-Cysteine + 0.0253397 DATP + 0.0261638 DCTP + 0.0261638 DGTP + 0.0253397 DTTP + 0.000215957 Flavin adenine dinucleotide oxidized + 0.00650293 Fe2+ + 0.00756142 Fe3+ + 0.254849 L-Glutamine + 0.254849 L-Glutamate + 0.59329 Glycine + 0.208303 GTP + 47.0666 H2O + 0.0917461 L-Histidine + 0.281354 L-Isoleucine + 0.189029 Potassium + 0.436303 L-Leucine + 0.332324 L-Lysine + 0.148832 L-Methionine + 0.00840103 Magnesium + 0.000215957 5,10-Methylenetetrahydrofolate + 0.000669178 Mn2+ + 9.68419e-05 Menaquinol 8 + 0.00177318 Nicotinamide adenine dinucleotide + 0.000432883 Nicotinamide adenine dinucleotide phosphate + 0.179414 L-Phenylalanine + 0.214074 L-Proline + 0.000215957 Pyridoxal 5'-phosphate + 0.000215957 Riboflavin + 0.208977 L-Serine + 0.004201 Sulfate + 0.000215957 5,6,7,8-Tetrahydrofolate + 0.000215957 Thiamine diphosphate + 0.245675 L-Threonine + 0.0550478 L-Tryptophan + 0.133541 L-Tyrosine + 0.0968419 Undecaprenyl-diphospho-N-acetylmuramoyl-(N-acetylglucosamine)-L-ala-D-glu-meso-2,6-diaminopimeloyl-D-ala-D-ala + 0.139553 UTP + 0.409798 L-Valine + 0.000330231 Zinc → 52.2462 ADP + 52.2462 H+ + 52.242 Phosphate + 0.749462 Diphosphate  (cytosol)

9. Cystathionine g lyase (CYSTGL_1)
   H2O + L Cystathionine → 2-Oxobutanoate + L-Cysteine + Ammonium  (cytosol)
   Genes: WP_052000490.1

10. Cystathionine b lyase (CYSTL_1)
   H2O + L Cystathionine → L-Homocysteine + Ammonium + Pyruvate  (cytosol)
   Genes: WP_035725560.1

11. Cystathionine b synthase (CYSTS_2)
   L-Homocysteine + L-Serine → H2O + L Cystathionine  (cytosol)